Citrulline biosynthesis

Organism: Daucus carota
Source: Plant Reactome R-DCA-1119495; GO: L-citrulline biosynthetic process (GO:0019240)

Inferred computationally, by protein orthology, from the curated rice pathway; names of forms and residue numbers follow that pathway's proteins.

Parent pathway: Amino acid biosynthesis

Steps, following the curated links (steps without a link are placed after those that make their inputs):

(1) Glutaminase
Inputs: L-Gln + H2O
Outputs: L-Glu + NH3
Location: cytosol
Enzyme or catalyst: glutaminase, glutaminase activity (EC 3.5.1.2)
Where:
  L-Gln = L-glutamine zwitterion
  L-Glu = L-glutamate(1-)
  glutaminase = any of LOC108219249, LOC108219172
Followed by: step 2

(2) glutamate 5-kinase
Inputs: L-Glu + ATP
Outputs: L-glutamate-5-phosphate + ADP
Location: cytosol
Enzyme or catalyst: LOC108198666, glutamate 5-kinase activity (EC 2.7.2.11)
Where:
  L-glutamate-5-phosphate = L-gamma-glutamyl phosphate
Followed by: step 3

(3) glutamate-5-semialdehyde dehydrogenase
Inputs: L-glutamate-5-phosphate + NADPH + H+
Outputs: L-Glu5S + Pi + NADP+
Location: cytosol
Enzyme or catalyst: LOC108198666, glutamate-5-semialdehyde dehydrogenase (NADP+) activity (EC 1.2.1.41)
Where:
  L-Glu5S = L-glutamic 5-semialdehyde zwitterion
Followed by: step 5
Leads on, in another pathway, to: ornithine aminotransferase (in Proline biosynthesis V (from arginine))

(4) arginase
Inputs: L-Arg + H2O
Outputs: L-Orn + Urea
Location: cytosol
Enzyme or catalyst: DCAR_008551, arginase activity (EC 3.5.3.1)
Where:
  L-Arg = L-argininium(1+)
  L-Orn = L-ornithinium(1+)
Followed by: step 5
Leads on, in another pathway, to: ornithine aminotransferase (in Proline biosynthesis V (from arginine))

(5) ornithine aminotransferase (L-glutamate-5-semialdehyde to L-ornithine)
Inputs: L-Glu + L-Glu5S
Outputs: L-Orn + 2OG
Location: cytosol
Where:
  2OG = 2-oxoglutarate(2-)

(6) Proline dehydrogenase
Inputs: FAD + L-Pro
Outputs: FADH2 + 1PYR-5COOH
Location: mitochondrial matrix
Enzyme or catalyst: Homologues of Proline dehydrogenase, proline dehydrogenase activity (EC 1.5.5.2)
Where:
  L-Pro = L-proline zwitterion
  1PYR-5COOH = (S)-1-pyrroline-5-carboxylate
  Homologues of Proline dehydrogenase = any of LOC108208433, LOC108206826, LOC108210731
Leads on, in another pathway, to: 1-pyrroline-5-carboxylate dehydrogenase (in Proline degradation)

Members (7): DCAR_008551, LOC108198666, LOC108206826, LOC108208433, LOC108210731, LOC108219172, LOC108219249